# Novobiocin biosynthesis - Mycobacterium paraintracellulare
KEGG pathway mir00401
Organism: Mycobacterium paraintracellulare (Prokaryotes > Bacteria > Actinomycetota > Mycobacterium)
Derived from the reference map by orthology, which does not show that the pathway is active here.
Class: Metabolism > Biosynthesis of other secondary metabolites

[Reactions]
  L-Tyrosine <=> 3-(4-Hydroxyphenyl)pyruvate. L-Tyrosine + 2-Oxoglutarate <=> 3-(4-Hydroxyphenyl)pyruvate + L-Glutamate (R00734, EC 2.6.1.9). Catalysed by histidinol-phosphate aminotransferase: OCQ_02550, OCQ_21050, OCQ_30950, OCQ_44230.
  Prephenate => 3-(4-Hydroxyphenyl)pyruvate. Prephenate + NAD+ <=> 3-(4-Hydroxyphenyl)pyruvate + CO2 + NADH + H+ (R01728, EC 1.3.1.12). Catalysed by prephenate dehydrogenase: OCQ_02810.
